Protein modification > lipidation > glycophosphatidylinositol (GPI) anchor addition > GPI pre-assembly > mannosyltransferase-III (PIG-B)
Oryza brachyantha, MapMan bin assignment (PLAZA 5.0)

Identifier: 18.3.4.1.5
Parent bin: Protein modification > lipidation > glycophosphatidylinositol (GPI) anchor addition > GPI pre-assembly

Genes assigned to this bin (1):
- LOC102703836 (mannosyltransferase APTG1)
